# Base excision repair - Ferruginibacter lapsinanis
KEGG pathway flp03410
Organism: Ferruginibacter lapsinanis (Prokaryotes > Bacteria > Bacteroidota > Ferruginibacter)
Genes are placed on KEGG's reference pathway by orthology. The organism may not use every step.
Only part of this genome's gene assignments is listed here.
Class: Genetic Information Processing > Replication and repair

Genes
  xth (LK994_03810): exodeoxyribonuclease III [K01142; EC 3.1.11.2]
  LK994_04915: DNA-3-methyladenine glycosylase I [K01246; EC 3.2.2.20]
  LK994_05005: DNA-3-methyladenine glycosylase 2 family protein [K01247; EC 3.2.2.21]
  ligA (LK994_03975): NAD-dependent DNA ligase LigA [K01972; EC 6.5.1.2]
  polA (LK994_05410): DNA polymerase I [K02335; EC 2.7.7.7]
  mutY (LK994_03005): A/G-specific adenine glycosylase [K03575; EC 3.2.2.31]
  ung (LK994_09740): uracil-DNA glycosylase [K03648; EC 3.2.2.27]
  recJ (LK994_08020): single-stranded-DNA-specific exonuclease [K07462; EC 3.1.-.-]
  nth (LK994_06220): endonuclease III [K10773; EC 3.2.2.-, 4.2.99.18]
